A KEGG organism pathway
Organism: Podospora pseudocomata (Eukaryotes > Fungi > Ascomycetes > Sordariomycetes)
Projected from a reference pathway through KEGG orthologs, so not all of it need apply to this organism.

## Reaction sequence 1
(1) Sulfate <=> Adenylyl sulfate. ATP + Sulfate <=> Diphosphate + Adenylyl sulfate (R00529, EC 2.7.7.4). Catalysed by sulfate adenylyltransferase: MET3 (87906369).
(2) Adenylyl sulfate => 3'-Phosphoadenylyl sulfate. ATP + Adenylyl sulfate <=> ADP + 3'-Phosphoadenylyl sulfate (R00509, EC 2.7.1.25). Catalysed by adenylylsulfate kinase: MET14 (87905606).
(3) 3'-Phosphoadenylyl sulfate => Sulfite. Thioredoxin + 3'-Phosphoadenylyl sulfate <=> Thioredoxin disulfide + Sulfite + Adenosine 3',5'-bisphosphate (R02021, EC 1.8.4.8). Catalysed by phosphoadenosine phosphosulfate reductase: MET16 (87906314).
(4) Sulfite <=> Hydrogen sulfide. Hydrogen sulfide + 3 NADP+ + 3 H2O <=> Sulfite + 3 NADPH + 3 H+ (R00858, EC 1.8.1.2). Catalysed by sulfite reductase (NADPH) flavoprotein alpha-component: MET10 (87909994); sulfite reductase (NADPH) hemoprotein beta-component: MET5 (87906756).

## Further reactions
* O-Acetyl-L-serine + Hydrogen sulfide => L-Cysteine. O-Acetyl-L-serine + Hydrogen sulfide <=> L-Cysteine + Acetate (R00897, EC 2.5.1.47). Catalysed by cysteine synthase: cys12 (87905445), CYS17 (87913738); O-acetylhomoserine/O-acetylserine sulfhydrylase: MET15 (87908892).
* Sulfate <=> Adenylyl sulfate. ADP + Sulfate <=> Orthophosphate + Adenylyl sulfate (R00530, EC 2.7.7.5). Catalysed by sulfate adenylyltransferase (ADP) / ATP adenylyltransferase: APA2 (87913122).
* 3'-Phosphoadenylyl sulfate => Adenylyl sulfate. 3'-Phosphoadenylyl sulfate + H2O <=> Adenylyl sulfate + Orthophosphate (R00508, EC 3.1.3.7). Catalysed by 3'(2'), 5'-bisphosphate nucleotidase: MET22 (87910079), QC762_501490 (87910479), QC762_611750 (87912756).
* Sulfite => Sulfate. Sulfite + Oxygen + H2O <=> Sulfate + Hydrogen peroxide (R00533, EC 1.8.3.1). Catalysed by sulfite oxidase: QC762_508150 (87911137), QC762_511310 (87911431).
* O-Succinyl-L-homoserine + Hydrogen sulfide => Succinate + L-Homocysteine. O-Succinyl-L-homoserine + Hydrogen sulfide <=> L-Homocysteine + Succinate (R01288, EC 2.5.1.48). Catalysed by cystathionine gamma-synthase: QC762_106770 (87904984), STR2 (87910876).
* Hydrogen sulfide => S-Sulfanylglutathione. Hydrogen sulfide + Glutathione + Quinone <=> S-Sulfanylglutathione + Hydroquinone (R11929, EC 1.8.5.8). Catalysed by eukaryotic sulfide quinone oxidoreductase: QC762_310800 (87909285).
* Thiosulfate => Sulfite. Thiosulfate + Cyanide ion <=> Sulfite + Thiocyanate (R01931, EC 2.8.1.1). Catalysed by thiosulfate/3-mercaptopyruvate sulfurtransferase: QC762_505190 (87910853), QC762_600030 (87911605).
* L-Homoserine => O-Succinyl-L-homoserine. Succinyl-CoA + L-Homoserine <=> CoA + O-Succinyl-L-homoserine (R01777, EC 2.3.1.46). Catalysed by homoserine O-acetyltransferase/O-succinyltransferase: QC762_0023970 (87902663).

The pathway described above: Sulfur metabolism - Podospora pseudocomata
KEGG pathway ppsd00920
Class: Metabolism > Energy metabolism

Sulfur is an essential element for life and the metabolism of organic sulfur compounds plays an important role in the global sulfur cycle. Sulfur occurs in various oxidation states ranging from +6 in sulfate to -2 in sulfide (H2S). Sulfate reduction can occur in both an energy consuming assimilatory pathway and an energy producing dissimilatory pathway. The assimilatory pathway, which is found in a wide range of organisms, produces reduced sulfur compounds for the biosynthesis of S-containing amino acids and does not lead to direct excretion of sulfide. In the dissimilatory pathway, which is restricted to obligatory anaerobic bacterial and archaeal lineages, sulfate (or sulfur) is the terminal electron acceptor of the respiratory chain producing large quantities of inorganic sulfide. Both pathways start from the activation of sulfate by reaction with ATP to form adenylyl sulfate (APS). In the assimilatory pathway APS is converted to 3'-phosphoadenylyl sulfate (PAPS) and then reduced to sulfite, and sulfite is further reduced to sulfide by the assimilatory sulfite reductase. In the dissimilatory pathway APS is directly reduced to sulfite, and sulfite is further reduced to sulfide by the dissimilatory sulfite reductase. The capacity for oxidation of sulfur is quite widespread among bacteria and archaea, comprising phototrophs and chemolithoautotrophs. The SOX (sulfur-oxidation) system is a well-known sulfur oxidation pathway and is found in both photosynthetic and non-photosynthetic sulfur-oxidizing bacteria. Green sulfur bacteria and purple sulfur bacteria carry out anoxygenic photosynthesis with reduced sulfur compounds such as sulfide and elemental sulfur, as well as thiosulfate (in some species with the SOX system), as the electron donor for photoautotrophic growth. In some chemolithoautotrophic sulfur oxidizers (such as Thiobacillus denitrificans), it has been suggested that dissimilatory sulfur reduction enzymes operate in the reverse direction, forming a sulfur oxidation pathway from sulfite to APS and then to sulfate.

## Modules complete in this genome
* Assimilatory sulfate reduction, sulfate => H2S (M00176)
